MapMan bin: RNA processing > organelle machinery > pre-mRNA splicing > mitochondrial RNA splicing > group-II intron splicing > splicing factor (WTF9)
Species: Ceratophyllum demersum
Database: MapMan bin assignment (PLAZA 5.0)
Identifier: 16.11.4.2.1.7
Parent bin: RNA processing > organelle machinery > pre-mRNA splicing > mitochondrial RNA splicing > group-II intron splicing

Genes assigned to this bin (1):
- CDE06G1879
